A KEGG organism pathway
Organism: Lactobacillus taiwanensis (Prokaryotes > Bacteria > Bacilli > Lactobacillus)
Genes are placed on KEGG's reference pathway by orthology. The organism may not use every step.

## Reactions
  NADPH + Glutathione disulfide => NADP+ + Glutathione. 2 Glutathione + NADP+ <=> Glutathione disulfide + NADPH + H+ (R00115, EC 1.8.1.7). Catalysed by glutathione reductase (NADPH): H1A07_00235.
  Cys-Gly => Glycine + L-Cysteine. Cys-Gly + H2O <=> L-Cysteine + Glycine (R00899, EC 3.4.11.2). Catalysed by aminopeptidase N: H1A07_03250.
  R-S-Cysteinylglycine => S-Substituted L-cysteine + Glycine. R-S-Cysteinylglycine + H2O <=> S-Substituted L-cysteine + Glycine (R04951, EC 3.4.11.2). Catalysed by aminopeptidase N: H1A07_03250.
  NADP+ => NADPH. 6-Phospho-D-gluconate + NADP+ <=> D-Ribulose 5-phosphate + CO2 + NADPH + H+ (R01528, EC 1.1.1.44). Catalysed by 6-phosphogluconate dehydrogenase: gndA (H1A07_09220).
  NADP+ => NADPH. beta-D-Glucose 6-phosphate + NADP+ <=> D-Glucono-1,5-lactone 6-phosphate + NADPH + H+ (R02736, EC 1.1.1.363, 1.1.1.49). Catalysed by glucose-6-phosphate 1-dehydrogenase: H1A07_02290.
  L-Ornithine => Putrescine. L-Ornithine <=> Putrescine + CO2 (R00670, EC 4.1.1.17). Catalysed by ornithine decarboxylase: H1A07_09185.

The pathway described above: Glutathione metabolism - Lactobacillus taiwanensis
KEGG pathway lta00480
Class: Metabolism > Metabolism of other amino acids
